# Glycosphingolipid biosynthesis - globo and isoglobo series - Apostichopus japonicus (Japanese sea cucumber)
KEGG pathway ajj00603
Organism: Apostichopus japonicus (Japanese sea cucumber) (Eukaryotes > Animals > other Deuterostomes > Echinoderms)
Projected from a reference pathway through KEGG orthologs, so not all of it need apply to this organism.
Only part of this genome's gene assignments is listed here.
Class: Metabolism > Glycan biosynthesis and metabolism

[Reactions]
- Globoside => Globotriaosylceramide. H2O + Globoside <=> N-Acetyl-D-galactosamine + Globotriaosylceramide (R05963, EC 3.2.1.52). Catalysed by hexosaminidase: 139978303.
- Globoside => Galactosylgloboside. UDP-D-galactose + Globoside <=> UDP + Galactosylgloboside (R05964, EC 2.4.1.-). Catalysed by beta-1,3-galactosyltransferase 5: 139959910, 139963245, 139982701.
- Galactosylgloboside => Monosialylgalactosylgloboside. CMP-N-acetylneuraminate + Galactosylgloboside <=> CMP + Monosialylgalactosylgloboside (R05967, EC 2.4.3.2). Catalysed by beta-galactoside alpha-2,3-sialyltransferase (sialyltransferase 4B): 139962383, 139962479, 139962494.
- Monosialylgalactosylgloboside => V3(NeuAc)2-Gb5Cer. Monosialylgalactosylgloboside + CMP-N-acetylneuraminate <=> V3(NeuAc)2-Gb5Cer + CMP (R13175, EC 2.4.3.8). Catalysed by alpha-N-acetylneuraminate alpha-2,8-sialyltransferase (sialyltransferase 8A): 139969064, 139969066, 139969067.
- Forssman antigen => Globoside. H2O + Forssman antigen <=> N-Acetyl-D-galactosamine + Globoside (R05966, EC 3.2.1.49). Catalysed by alpha-N-acetylgalactosaminidase: 139979989, 139980030.
